Organism: Beta vulgaris
Source: MapMan bin assignment (PLAZA 5.0)

Genes assigned to this bin (1):
- EL10Ac7g16174

MapMan bin: Coenzyme metabolism > iron-sulfur cluster assembly machinery > cytosolic CIA system > assembly phase > scaffold protein (NBP35)
Identifier: 7.11.3.1.2
Parent bin: Coenzyme metabolism > iron-sulfur cluster assembly machinery > cytosolic CIA system > assembly phase
